Organism: Galactobacter caseinivorans. Proteins placed by automatic annotation (unreviewed entries).

Member: phosphoenolpyruvate carboxykinase (GTP) (EC 4.1.1.32). Genes: pckG (DWQ67_10225, A0A496PHA2)
  oxaloacetate + GTP = phosphoenolpyruvate + GDP + CO2 [RHEA:10388]
Member: fructose-bisphosphatase (EC 3.1.3.11). Genes: glpX (DWQ67_05795, A0A496PK50)
  beta-D-fructose 1,6-bisphosphate + H2O = beta-D-fructose 6-phosphate + phosphate [RHEA:11064]
Member: triose-phosphate isomerase (EC 5.3.1.1). Genes: tpiA (DWQ67_04510, A0A496PKM5)
  D-glyceraldehyde 3-phosphate = dihydroxyacetone phosphate [RHEA:18585]

Pathway: gluconeogenesis (carbohydrate biosynthesis) in Galactobacter caseinivorans.
